# Protein homeostasis > protein quality control > smallHsp holdase chaperone activities > class-ER protein

Organism: Beta vulgaris subsp. vulgaris
Source: MapMan bin assignment (MapMan store resource 534)

Genes assigned to this bin (2):
- bv1_007410_masc
- bv6_145660_xctm

Identifier: 19.1.8.12
Parent bin: Protein homeostasis > protein quality control > smallHsp holdase chaperone activities
